DTDP-L-rhamnose biosynthesis in Gemmata obscuriglobus

Class: Carbohydrate biosynthesis. Proteins placed by automatic annotation (unreviewed entries).

Member: dTDP-4-dehydrorhamnose 3,5-epimerase (EC 5.1.3.13). Genes: rfbC (C1280_04510, A0A2Z3GUY0)
  dTDP-4-dehydro-6-deoxy-alpha-D-glucose = dTDP-4-dehydro-beta-L-rhamnose [RHEA:16969]
Member: dTDP-4-dehydrorhamnose reductase (EC 1.1.1.133). Genes: rfbD (C1280_03375, A0A2Z3GPD3), C1280_20320 (A0A2Z3H636)
  dTDP-beta-L-rhamnose + NADP(+) = dTDP-4-dehydro-beta-L-rhamnose + NADPH + H(+) [RHEA:21796]
